Glycine biosynthesis in Okibacterium fritillariae

Class: Amino-acid biosynthesis. Proteins placed by automatic annotation (unreviewed entries).

Sub-pathway: glycine from L-serine
Step 1 of 1: glycine hydroxymethyltransferase (EC 2.1.2.1). Genes: glyA (SAMN06309945_0857, A0A1T5IUQ3)
  (6R)-5,10-methylene-5,6,7,8-tetrahydrofolate + glycine + H2O = (6S)-5,6,7,8-tetrahydrofolate + L-serine [RHEA:15481]
